Organism: Sphingobium xenophagum. Proteins placed by automatic annotation (unreviewed entries).

Sub-pathway: heme O from protoheme
Step 1 of 1: heme o synthase (EC 2.5.1.141). Genes: ctaB (MBESOW_P0565, A0A249MSY9)
  heme b + (2E,6E)-farnesyl diphosphate + H2O = Fe(II)-heme o + diphosphate [RHEA:28070]

Pathway: heme O biosynthesis (porphyrin-containing compound metabolism) in Sphingobium xenophagum.
